A KEGG organism pathway
Organism: Kutzneria sp. CA-103260 (Prokaryotes > Bacteria > Actinomycetota > Kutzneria)
Projected from a reference pathway through KEGG orthologs, so not all of it need apply to this organism.

## Reactions
* L-Tyrosine => L-Tyrosyl-tRNA(Tyr). ATP + L-Tyrosine + tRNA(Tyr) <=> AMP + Diphosphate + L-Tyrosyl-tRNA(Tyr) (R02918, EC 6.1.1.1). Catalysed by tyrosyl-tRNA synthetase: tyrS_2 (JJ691_103910), tyrS_1 (JJ691_47610).
* L-Alanine => L-Alanyl-tRNA. ATP + L-Alanine + tRNA(Ala) <=> AMP + Diphosphate + L-Alanyl-tRNA (R03038, EC 6.1.1.7). Catalysed by alanyl-tRNA synthetase: alaS (JJ691_45360).
* L-Arginine => L-Arginyl-tRNA(Arg). ATP + L-Arginine + tRNA(Arg) <=> AMP + Diphosphate + L-Arginyl-tRNA(Arg) (R03646, EC 6.1.1.19). Catalysed by arginyl-tRNA synthetase: argS (JJ691_89730).
* L-Aspartate => L-Aspartyl-tRNA(Asn). ATP + L-Aspartate + tRNA(Asn) <=> AMP + Diphosphate + L-Aspartyl-tRNA(Asn) (R03647, EC 6.1.1.23). Catalysed by nondiscriminating aspartyl-tRNA synthetase: aspC (JJ691_53160).
* L-Asparaginyl-tRNA(Asn) => L-Aspartyl-tRNA(Asn). L-Asparaginyl-tRNA(Asn) + L-Glutamate + Orthophosphate + ADP <=> L-Aspartyl-tRNA(Asn) + L-Glutamine + ATP + H2O (R04212, EC 6.3.5.6). Catalysed by aspartyl-tRNA(Asn)/glutamyl-tRNA(Gln) amidotransferase subunit A: JJ691_103600, gatA (JJ691_91660); aspartyl-tRNA(Asn)/glutamyl-tRNA(Gln) amidotransferase subunit B: gatB (JJ691_91680); aspartyl-tRNA(Asn)/glutamyl-tRNA(Gln) amidotransferase subunit C: gatC (JJ691_91650).
* L-Cysteine => L-Cysteinyl-tRNA(Cys). ATP + L-Cysteine + tRNA(Cys) <=> AMP + Diphosphate + L-Cysteinyl-tRNA(Cys) (R03650, EC 6.1.1.16). Catalysed by cysteinyl-tRNA synthetase: cysS_2 (JJ691_73820).
* Glutaminyl-tRNA => L-Glutamyl-tRNA(Gln). Glutaminyl-tRNA + L-Glutamate + Orthophosphate + ADP <=> L-Glutamyl-tRNA(Gln) + L-Glutamine + ATP + H2O (R03905, EC 6.3.5.7). Catalysed by aspartyl-tRNA(Asn)/glutamyl-tRNA(Gln) amidotransferase subunit A: JJ691_103600, gatA; aspartyl-tRNA(Asn)/glutamyl-tRNA(Gln) amidotransferase subunit B: gatB; aspartyl-tRNA(Asn)/glutamyl-tRNA(Gln) amidotransferase subunit C: gatC.
* Glycine => Glycyl-tRNA(Gly). ATP + Glycine + tRNA(Gly) <=> AMP + Diphosphate + Glycyl-tRNA(Gly) (R03654, EC 6.1.1.14). Catalysed by glycyl-tRNA synthetase: glyS (JJ691_57190); glycyl-tRNA synthetase: JJ691_59240.
* L-Histidine => L-Histidyl-tRNA(His). ATP + L-Histidine + tRNA(His) <=> AMP + Diphosphate + L-Histidyl-tRNA(His) (R03655, EC 6.1.1.21). Catalysed by histidyl-tRNA synthetase: hisS (JJ691_45960).
* L-Isoleucine => L-Isoleucyl-tRNA(Ile). ATP + L-Isoleucine + tRNA(Ile) <=> AMP + Diphosphate + L-Isoleucyl-tRNA(Ile) (R03656, EC 6.1.1.5). Catalysed by isoleucyl-tRNA synthetase: JJ691_29260, ileS (JJ691_94990).
* L-Leucine => L-Leucyl-tRNA. ATP + L-Leucine + tRNA(Leu) <=> AMP + Diphosphate + L-Leucyl-tRNA (R03657, EC 6.1.1.4). Catalysed by leucyl-tRNA synthetase: leuS (JJ691_77960).
* L-Lysine => L-Lysyl-tRNA. ATP + L-Lysine + tRNA(Lys) <=> AMP + Diphosphate + L-Lysyl-tRNA (R03658, EC 6.1.1.6). Catalysed by lysyl-tRNA synthetase, class II: lysS (JJ691_74180).
* L-Methionine => L-Methionyl-tRNA. ATP + L-Methionine + tRNA(Met) <=> AMP + Diphosphate + L-Methionyl-tRNA (R03659, EC 6.1.1.10). Catalysed by methionyl-tRNA synthetase: JJ691_28930, metG_1 (JJ691_63170), metG_2 (JJ691_69920).
* L-Methionyl-tRNA + 10-Formyltetrahydrofolate <=> Tetrahydrofolate + N-Formylmethionyl-tRNA (R03940, EC 2.1.2.9). Catalysed by methionyl-tRNA formyltransferase: fmt_1 (JJ691_36360), fmt_2 (JJ691_44890).
* L-Phenylalanine => L-Phenylalanyl-tRNA(Phe). ATP + L-Phenylalanine + tRNA(Phe) <=> AMP + Diphosphate + L-Phenylalanyl-tRNA(Phe) (R03660, EC 6.1.1.20). Catalysed by phenylalanyl-tRNA synthetase alpha chain: pheS (JJ691_103680), JJ691_96810; phenylalanyl-tRNA synthetase beta chain: pheT (JJ691_103690).
* L-Proline => L-Prolyl-tRNA(Pro). ATP + L-Proline + tRNA(Pro) <=> AMP + Diphosphate + L-Prolyl-tRNA(Pro) (R03661, EC 6.1.1.15). Catalysed by prolyl-tRNA synthetase: proS (JJ691_58490).
* L-Serine => L-Seryl-tRNA(Ser). ATP + L-Serine + tRNA(Ser) <=> AMP + Diphosphate + L-Seryl-tRNA(Ser) (R03662, EC 6.1.1.11). Catalysed by seryl-tRNA synthetase: JJ691_65880, serS (JJ691_76170).
* L-Threonine => L-Threonyl-tRNA(Thr). ATP + L-Threonine + tRNA(Thr) <=> AMP + Diphosphate + L-Threonyl-tRNA(Thr) (R03663, EC 6.1.1.3). Catalysed by threonyl-tRNA synthetase: JJ691_11290, thrS (JJ691_46320).
* L-Tryptophan => L-Tryptophanyl-tRNA(Trp). ATP + L-Tryptophan + tRNA(Trp) <=> AMP + Diphosphate + L-Tryptophanyl-tRNA(Trp) (R03664, EC 6.1.1.2). Catalysed by tryptophanyl-tRNA synthetase: trpS (JJ691_56980), JJ691_58420.
* L-Valine => L-Valyl-tRNA(Val). ATP + L-Valine + tRNA(Val) <=> AMP + Diphosphate + L-Valyl-tRNA(Val) (R03665, EC 6.1.1.9). Catalysed by valyl-tRNA synthetase: valS_1 (JJ691_58280), valS_2 (JJ691_58290).
* L-Aspartate => L-Aspartyl-tRNA(Asp). tRNA(Asp) + L-Aspartate + ATP <=> L-Aspartyl-tRNA(Asp) + Diphosphate + AMP (R05577, EC 6.1.1.12, 6.1.1.23). Catalysed by aspartyl-tRNA synthetase: aspS (JJ691_45600); nondiscriminating aspartyl-tRNA synthetase: aspC.
* L-Glutamate => L-Glutamyl-tRNA(Glu). tRNA(Glu) + L-Glutamate + ATP <=> L-Glutamyl-tRNA(Glu) + Diphosphate + AMP (R05578, EC 6.1.1.17). Catalysed by glutamyl-tRNA synthetase: gltX (JJ691_37020).
* L-Serine => L-Seryl-tRNA(Sec). ATP + L-Serine + tRNA(Sec) <=> AMP + Diphosphate + L-Seryl-tRNA(Sec) (R08218, EC 6.1.1.11). Catalysed by seryl-tRNA synthetase: JJ691_65880, serS.
* L-Seryl-tRNA(Sec) => L-Selenocysteinyl-tRNA(Sec). L-Seryl-tRNA(Sec) + Selenophosphoric acid <=> L-Selenocysteinyl-tRNA(Sec) + Orthophosphate (R08219, EC 2.9.1.1). Catalysed by L-seryl-tRNA(Ser) seleniumtransferase: dgaE (JJ691_31150).

## Other genes on the map
* JJ691_66220: tRNA-Ala [K14218]
* JJ691_70670: tRNA-Ala [K14218]
* JJ691_77580: tRNA-Ala [K14218]
* JJ691_54880: tRNA-Arg [K14219]
* JJ691_58960: tRNA-Arg [K14219]
* JJ691_71150: tRNA-Arg [K14219]
* JJ691_75800: tRNA-Arg [K14219]
* JJ691_89650: tRNA-Arg [K14219]
* JJ691_57040: tRNA-Asn [K14220]
* JJ691_81670: tRNA-Asp [K14221]
* JJ691_47910: tRNA-Cys [K14222]
* JJ691_69740: tRNA-Gln [K14223]
* JJ691_91900: tRNA-Gln [K14223]
* JJ691_81660: tRNA-Glu [K14224]
* JJ691_91910: tRNA-Glu [K14224]
* JJ691_47920: tRNA-Gly [K14225]
* JJ691_58400: tRNA-Gly [K14225]
* JJ691_76780: tRNA-Gly [K14225]
* JJ691_79400: tRNA-Gly [K14225]
* JJ691_59530: tRNA-His [K14226]
* JJ691_77600: tRNA-Ile [K14227]
* JJ691_15480: tRNA-Leu [K14228]
* JJ691_23400: tRNA-Leu [K14228]
* JJ691_52140: tRNA-Leu [K14228]
* JJ691_62140: tRNA-Leu [K14228]
* JJ691_69500: tRNA-Leu [K14228]
* JJ691_77380: tRNA-Leu [K14228]
* JJ691_59910: tRNA-Lys [K14229]
* JJ691_81260: tRNA-Lys [K14229]
* JJ691_56830: tRNA-Met [K14230]
* JJ691_66710: tRNA-Met [K14230]
* JJ691_66720: tRNA-Met [K14230]
* JJ691_83760: tRNA-Met [K14230]
* JJ691_15470: tRNA-Phe [K14231]
* JJ691_81680: tRNA-Phe [K14231]
* JJ691_15460: tRNA-Pro [K14232]
* JJ691_29860: tRNA-Pro [K14232]
* JJ691_58390: tRNA-Pro [K14232]
* JJ691_75100: tRNA-Pro [K14232]
* JJ691_75540: tRNA-Ser [K14233]
* JJ691_75640: tRNA-Ser [K14233]
* JJ691_75810: tRNA-Ser [K14233]
* JJ691_75890: tRNA-Ser [K14233]
* JJ691_73670: tRNA-Thr [K14234]
* JJ691_74460: tRNA-Thr [K14234]
* JJ691_83750: tRNA-Thr [K14234]
* JJ691_15450: tRNA-Trp [K14235]
* JJ691_83820: tRNA-Trp [K14235]
* JJ691_83490: tRNA-Tyr [K14236]
* JJ691_47900: tRNA-Val [K14237]
* JJ691_47970: tRNA-Val [K14237]
* JJ691_55950: tRNA-Val [K14237]

Name of this pathway: Aminoacyl-tRNA biosynthesis - Kutzneria sp. CA-103260
KEGG pathway kut00970
Class: Genetic Information Processing > Translation
